Lipopolysaccharide biosynthesis in Cytobacillus kochii

Class: Bacterial outer membrane biogenesis. Proteins placed by automatic annotation (unreviewed entries).

Member: 3-deoxy-8-phosphooctulonate synthase (EC 2.5.1.55). Genes: kdsA (CKF48_13320, A0A248TJ30), kdsA (CKF48_13365, A0A248TJ86)
  D-arabinose 5-phosphate + phosphoenolpyruvate + H2O = 3-deoxy-alpha-D-manno-2-octulosonate-8-phosphate + phosphate [RHEA:14053]
